A KEGG organism pathway
Organism: Saccharomyces eubayanus (Eukaryotes > Fungi > Ascomycetes > Saccharomycetes)
The steps and any description are KEGG's general ones. This genome's genes are matched to them by orthology.

Interactions and regulation (reference wiring, genes placed by orthology)
DI49_3386 [RAB5B]/DI49_4927 [RAB5C] binds DI49_3750 [PIK3C3].
The complex of DI49_3425 [DYNC1H]/DI49_0652 [DYNC1I] + DI49_4088 [RAB7A] binds the complex of DI49_3969 [TUBA]/DI49_4005 [TUBA] + DI49_1619 [TUBB].
DI49_3969 [TUBA]/DI49_4005 [TUBA] binds DI49_1619 [TUBB].

Genes
DI49_4916: UFE1-like protein [K08492]
DI49_3778: SEC22-like protein [K08517]
DI49_3386: YPT52-like protein [K07888, K07889]
DI49_4927: VPS21-like protein [K07889]
DI49_3750: VPS34-like protein [K00914; EC 2.7.1.137]
DI49_4741: VPS27-like protein [K12182]
DI49_0895: VMA1-like protein [K02145; EC 7.1.2.2]
DI49_1157: VMA2-like protein [K02147]
DI49_3293: VMA5-like protein [K02148]
DI49_1342: VMA8-like protein [K02149]
DI49_5147: VMA4-like protein [K02150]
DI49_1983: VMA7-like protein [K02151]
DI49_0745: VMA9-like protein [K02153]
DI49_4144: STV1-like protein [K02154]
DI49_5090: VPH1-like protein [K02154]
DI49_3940: VMA6-like protein [K02146]
DI49_5494: VMA13-like protein [K02144]
DI49_5234: VMA11-like protein [K02155]
DI49_1365: VMA3-like protein [K02155]
DI49_2432: VMA16-like protein [K03661]
DI49_4088: YPT7-like protein [K07897; EC 3.6.5.2]
DI49_3425: DYN1-like protein [K10413]
DI49_0652: PAC11-like protein [K10415]
DI49_3969: TUB3-like protein [K07374]
DI49_4005: TUB1-like protein [K07374]
DI49_1619: TUB2-like protein [K07375]
DI49_1676: FAB1-like protein [K00921; EC 2.7.1.150]
DI49_5529: MRL1-like protein [K10089]
DI49_3879: SEC61-like protein [K10956]
DI49_1306: SSH1-like protein [K10956]
DI49_1417: SBH2-like protein [K09481]
DI49_1492: SBH1-like protein [K09481]
DI49_0283: SSS1-like protein [K07342]
DI49_0006: CNE1-like protein [K08054]

This pathway is Phagosome - Saccharomyces eubayanus.
KEGG pathway seub04145
Class: Cellular Processes > Transport and catabolism
